Organism: Actinomadura spongiicola. Proteins placed by automatic annotation (unreviewed entries).

Member: 3-hydroxyacyl-CoA dehydrogenase (EC 1.1.1.35). Genes: D0T12_25610 (A0A372GBT0)
  a (3S)-3-hydroxyacyl-CoA + NAD(+) = a 3-oxoacyl-CoA + NADH + H(+) [RHEA:22432]
Other members. Genes: D0T12_18130 (A0A372GFC1)

Pathway: fatty acid beta-oxidation (lipid metabolism) in Actinomadura spongiicola.
